Ergothioneine biosynthesis in Mycobacterium pseudokansasii

Class: Amino-acid biosynthesis. Proteins placed by automatic annotation (unreviewed entries).

Member: glutamate--cysteine ligase (EC 6.3.2.2). Genes: egtA (LAUMK142_05468, A0A498QZF4)
  L-cysteine + L-glutamate + ATP = gamma-L-glutamyl-L-cysteine + ADP + phosphate + H(+) [RHEA:13285]
Member: L-histidine N(alpha)-methyltransferase (EC 2.1.1.44). Genes: egtD (LAUMK142_05465, A0A498R526)
  L-histidine + 3 S-adenosyl-L-methionine = hercynine + 3 S-adenosyl-L-homocysteine + 3 H(+) [RHEA:38471]
Member: gamma-glutamyl hercynylcysteine S-oxide synthase (EC 1.14.99.50). Genes: egtB (LAUMK142_05467, A0A498R0T2)
  gamma-L-glutamyl-L-cysteine + hercynine + O2 = gamma-L-glutamyl-hercynylcysteine S-oxide + H2O [RHEA:42672]
Member: gamma-glutamyl hercynylcysteine S-oxide hydrolase (EC 3.5.1.118). Genes: egtC_2 (LAUMK142_05466, A0A498QZI5)
  gamma-L-glutamyl-hercynylcysteine S-oxide + H2O = S-(hercyn-2-yl)-L-cysteine S-oxide + L-glutamate [RHEA:42684]
Member: hercynylcysteine S-oxide lyase (EC 4.4.1.36). Genes: egtE (LAUMK142_05464, A0A498R0R0)
  S-(hercyn-2-yl)-L-cysteine S-oxide + AH2 + H(+) = ergothioneine + pyruvate + A + NH4(+) [RHEA:42688]
